3-deoxy-D-manno-octulosonate biosynthesis in Pseudomonas nicosulfuronedens

Class: Carbohydrate biosynthesis. Proteins placed by automatic annotation (unreviewed entries).

Sub-pathway: 3-deoxy-D-manno-octulosonate from D-ribulose 5-phosphate
Step 2 of 3: 3-deoxy-8-phosphooctulonate synthase (EC 2.5.1.55). Genes: kdsA (FAS41_12680, A0A5R9R5H9)
  D-arabinose 5-phosphate + phosphoenolpyruvate + H2O = 3-deoxy-alpha-D-manno-2-octulosonate-8-phosphate + phosphate [RHEA:14053]
